MapMan bin: RNA biosynthesis > transcriptional regulation > transcription factor (AS2/LOB)
Species: Anthoceros agrestis
Database: MapMan bin assignment (PLAZA 5.0)
Identifier: 15.5.24
Parent bin: RNA biosynthesis > transcriptional regulation

Genes assigned to this bin (7):
- AagrBONN_evm.TU.Sc2ySwM_340.300
- AagrBONN_evm.TU.Sc2ySwM_117.2679
- AagrBONN_evm.TU.Sc2ySwM_228.992
- AagrBONN_evm.TU.Sc2ySwM_117.1228
- AagrBONN_evm.TU.Sc2ySwM_344.4759
- AagrBONN_evm.TU.Sc2ySwM_340.1810
- AagrBONN_evm.TU.Sc2ySwM_228.107
